Thiosulfate disproportionation III (rhodanese)

Organism: Arachis duranensis
Source: Plant Reactome R-ADU-1119581; GO: sulfur compound metabolic process (GO:0006790)

Inferred computationally, by protein orthology, from the curated rice pathway; names of forms and residue numbers follow that pathway's proteins.

Parent pathway: Inorganic nutrients metabolism

Steps:

Step 1: thiosulfate+hydrogen cyanide->sulfite+thiocyanate
Reaction: HCN + thiosulfate -> H2SO3 + thiocyanate
Takes place in: cytosol
Catalyst: Aradu.329DD, thiosulfate-cyanide sulfurtransferase activity (EC 2.8.1.1)
Where:
  HCN = hydrogen cyanide
  H2SO3 = sulfurous acid

Members (1): Aradu.329DD